Cagra.0537s0016 targets
Capsella grandiflora, PlantRegMap

Method: promoter scan with the factor's binding motif, no further support

Genes with the motif in their promoter (184):
Cagra.1365s0086, Cagra.2858s0002, Cagra.1517s0024, Cagra.3166s0001, Cagra.0077s0017, Cagra.2098s0077, Cagra.3385s0001, Cagra.0605s0062, Cagra.4137s0031, Cagra.8996s0018, Cagra.5647s0054, Cagra.4243s0008, Cagra.0683s0009, Cagra.2968s0005, Cagra.10304s0008, Cagra.0926s0011, Cagra.14571s0008, Cagra.1671s0372, Cagra.1961s0003, Cagra.1642s0079, Cagra.1062s0020, Cagra.0050s0108, Cagra.12385s0003, Cagra.2625s0009, Cagra.0824s0126,
Cagra.0493s0014, Cagra.1914s0008, Cagra.3359s0002, Cagra.1383s0012, Cagra.3527s0011, Cagra.2337s0010, Cagra.0483s0027, Cagra.0925s0062, Cagra.1822s0037, Cagra.0026s0072, Cagra.1626s0012, Cagra.1822s0034, Cagra.4395s0184, Cagra.2238s0003, Cagra.2455s0007, Cagra.1681s0055, Cagra.7079s0004, Cagra.0897s0037, Cagra.0263s0005, Cagra.0534s0006, Cagra.0897s0017, Cagra.3957s0023, Cagra.1232s0017, Cagra.0096s0018, Cagra.1189s0006,
Cagra.0736s0033, Cagra.14740s0001, Cagra.0799s0105, Cagra.2098s0084, Cagra.4331s0005, Cagra.1777s0007, Cagra.4268s0012, Cagra.2795s0002, Cagra.6034s0002, Cagra.1671s0368, Cagra.2007s0061, Cagra.1531s0001, Cagra.26302s0002, Cagra.3501s0019, Cagra.5641s0029, Cagra.1517s0007, Cagra.2969s0007, Cagra.2236s0011, Cagra.1981s0008, Cagra.1383s0063, Cagra.15158s0003, Cagra.4082s0028, Cagra.1399s0002, Cagra.0248s0093, Cagra.8153s0004,
Cagra.1085s0012, Cagra.1390s0021, Cagra.4622s0010, Cagra.6372s0001, Cagra.1642s0067, Cagra.3519s0020, Cagra.7308s0003, Cagra.0824s0074, Cagra.0277s0008, Cagra.1183s0001, Cagra.0926s0046, Cagra.4961s0011, Cagra.2350s0036, Cagra.2117s0013, Cagra.1696s0039, Cagra.0407s0008, Cagra.1062s0021, Cagra.5249s0015, Cagra.1681s0054, Cagra.1390s0022, Cagra.0897s0075, Cagra.5458s0002, Cagra.5862s0012, Cagra.3364s0005, Cagra.0747s0001,
Cagra.3545s0004, Cagra.3055s0001, Cagra.0114s0072, Cagra.5575s0008, Cagra.24049s0009, Cagra.15997s0001, Cagra.6133s0030, Cagra.1225s0120, Cagra.4538s0001, Cagra.4082s0033, Cagra.1361s0028, Cagra.1742s0047, Cagra.0666s0026, Cagra.3373s0013, Cagra.1671s0367, Cagra.4082s0005, Cagra.1626s0013, Cagra.5641s0030, Cagra.0537s0001, Cagra.1562s0045, Cagra.2455s0005, Cagra.10702s0003, Cagra.4031s0046, Cagra.5249s0013, Cagra.1508s0121,
Cagra.1209s0007, Cagra.13726s0004, Cagra.7865s0004, Cagra.12076s0007, Cagra.1626s0050, Cagra.3145s0008, Cagra.1508s0122, Cagra.0917s0069, Cagra.1226s0020, Cagra.0268s0015, Cagra.6624s0002, Cagra.0712s0028, Cagra.0210s0011, Cagra.6034s0001, Cagra.1504s0048, Cagra.0342s0024, Cagra.1917s0005, Cagra.1725s0077, Cagra.7127s0008, Cagra.4396s0049, Cagra.2238s0012, Cagra.1642s0080, Cagra.0779s0013, Cagra.1752s0003, Cagra.0456s0015,
Cagra.8274s0001, Cagra.17504s0001, Cagra.4095s0002, Cagra.4395s0015, Cagra.15951s0001, Cagra.0926s0060, Cagra.0050s0044, Cagra.6296s0005, Cagra.0503s0010, Cagra.20943s0007, Cagra.2381s0007, Cagra.1742s0045, Cagra.0666s0025, Cagra.5249s0012, Cagra.1262s0010, Cagra.0824s0009, Cagra.0090s0018, Cagra.2471s0025, Cagra.1459s0001, Cagra.0248s0016, Cagra.7094s0002, Cagra.13073s0001, Cagra.1671s0336, Cagra.1511s0003, Cagra.15650s0001,
Cagra.1310s0016, Cagra.0622s0003, Cagra.3474s0009, Cagra.4003s0049, Cagra.0277s0009, Cagra.0824s0127, Cagra.4137s0016, Cagra.1917s0018, Cagra.0568s0242
